Lipid IV(A) biosynthesis in Cruoricaptor ignavus

Class: Glycolipid biosynthesis. Proteins placed by automatic annotation (unreviewed entries).

Sub-pathway: lipid IV(A) from (3R)-3-hydroxytetradecanoyl-[acyl-carrier-protein] and UDP-N-acetyl-alpha-D-glucosamine
Step 2 of 6: UDP-3-O-acyl-N-acetylglucosamine deacetylase (EC 3.5.1.108); 3-hydroxyacyl-[acyl-carrier-protein] dehydratase (EC 4.2.1.59). Genes: fabZ (SAMN05443429_103128, A0A1M6D5T8)
  a UDP-3-O-[(3R)-3-hydroxyacyl]-N-acetyl-alpha-D-glucosamine + H2O = a UDP-3-O-[(3R)-3-hydroxyacyl]-alpha-D-glucosamine + acetate [RHEA:67816]
  a (3R)-hydroxyacyl-[ACP] = a (2E)-enoyl-[ACP] + H2O [RHEA:13097]
Step 6 of 6: tetraacyldisaccharide 4'-kinase (EC 2.7.1.130). Genes: lpxK (SAMN05443429_101117, A0A1M6A306)
  a lipid A disaccharide + ATP = a lipid IVA + ADP + H(+) [RHEA:67840]
